ADP-L-glycero-beta-D-manno-heptose biosynthesis in Paraburkholderia atlantica

Class: Nucleotide-sugar biosynthesis. Proteins placed by automatic annotation (unreviewed entries).

Sub-pathway: ADP-L-glycero-beta-D-manno-heptose from D-glycero-beta-D-manno-heptose 7-phosphate
Step 4 of 4: ADP-glyceromanno-heptose 6-epimerase (EC 5.1.3.20). Genes: hldD (HDG40_003009, A0A6I1PXJ1)
  ADP-D-glycero-beta-D-manno-heptose = ADP-L-glycero-beta-D-manno-heptose [RHEA:17577]
